Ascorbate and aldarate metabolism - Pseudoalteromonas tetraodonis
KEGG pathway ptd00053
Organism: Pseudoalteromonas tetraodonis (Prokaryotes > Bacteria > other Gammaproteobacteria > Pseudoalteromonas)
Genes are placed on KEGG's reference pathway by orthology. The organism may not use every step.
Class: Metabolism > Carbohydrate metabolism

## Reactions
- UDP-glucose => UDP-glucuronate. UDP-glucose + H2O + 2 NAD+ <=> UDP-glucuronate + 2 NADH + 2 H+ (R00286, EC 1.1.1.22). Catalysed by UDPglucose 6-dehydrogenase: ugd (PTET_a0490).
- L-Galactose => L-Galactono-1,4-lactone. L-Galactose + NAD+ <=> L-Galactono-1,4-lactone + NADH + H+ (R07675, EC 1.1.1.122). Catalysed by D-threo-aldose 1-dehydrogenase: PTET_a0451.
